Pathway: Butanoate metabolism - Latimeria chalumnae (coelacanth)
KEGG pathway lcm00650
Organism: Latimeria chalumnae (coelacanth) (Eukaryotes > Animals > Fishes > Coelacanthiformes)
Genes are placed on KEGG's reference pathway by orthology. The organism may not use every step.
Class: Metabolism > Carbohydrate metabolism

GABA (gamma-Aminobutyrate) shunt (module M00027, complete in this genome):
1. L-Glutamate => 4-Aminobutanoate. L-Glutamate <=> 4-Aminobutanoate + CO2 (R00261, EC 4.1.1.15). Catalysed by glutamate decarboxylase: GAD2 (102352345), GAD1A (102357374), 102358421.
2. 4-Aminobutanoate <=> Succinate semialdehyde. 4-Aminobutanoate + 2-Oxoglutarate <=> Succinate semialdehyde + L-Glutamate (R01648, EC 2.6.1.19). Catalysed by 4-aminobutyrate aminotransferase / (S)-3-amino-2-methylpropionate transaminase: ABAT (102355159).
3. Succinate semialdehyde => Succinate. Succinate semialdehyde + NAD+ + H2O <=> Succinate + NADH + H+ (R00713, EC 1.2.1.24). Catalysed by succinate-semialdehyde dehydrogenase: ALDH5A1 (102345816).

Ketone body biosynthesis, acetyl-CoA => acetoacetate/3-hydroxybutyrate/acetone (module M00088, partly present):
1. Acetyl-CoA <=> Acetoacetyl-CoA. 2 Acetyl-CoA <=> CoA + Acetoacetyl-CoA (R00238, EC 2.3.1.9). Catalysed by acetyl-CoA C-acetyltransferase: ACAT1 (102347383), ACAT2 (102350451).
2. Acetoacetyl-CoA + Acetyl-CoA => (S)-3-Hydroxy-3-methylglutaryl-CoA. (S)-3-Hydroxy-3-methylglutaryl-CoA + CoA <=> Acetyl-CoA + H2O + Acetoacetyl-CoA (R01978, EC 2.3.3.10). Catalysed by hydroxymethylglutaryl-CoA synthase: HMGCS1 (102352370).
3. (S)-3-Hydroxy-3-methylglutaryl-CoA => Acetoacetate + Acetyl-CoA. (S)-3-Hydroxy-3-methylglutaryl-CoA <=> Acetyl-CoA + Acetoacetate (R01360, EC 4.1.3.4). Catalysed by hydroxymethylglutaryl-CoA lyase: HMGCLL1 (102349776), HMGCL (102365882).
4. Acetoacetate <=> (R)-3-Hydroxybutanoate. (R)-3-Hydroxybutanoate + NAD+ <=> Acetoacetate + NADH + H+ (R01361, EC 1.1.1.30). Catalysed by 3-hydroxybutyrate dehydrogenase: BDH1 (102358555), BDH1 (102359194).
5. From the product of step 3: Acetoacetate => Acetone. Reaction R01366. No gene is listed for this step.

Further reactions:
Acetoacetate <=> Acetoacetyl-CoA. Succinyl-CoA + Acetoacetate <=> Succinate + Acetoacetyl-CoA (R00410, EC 2.8.3.5). Catalysed by 3-oxoacid CoA-transferase: OXCT1A (102362347).
Acetoacetate => Acetoacetyl-CoA. ATP + Acetoacetate + CoA <=> AMP + Diphosphate + Acetoacetyl-CoA (R01357, EC 6.2.1.16). Catalysed by acetoacetyl-CoA synthetase: AACS (102347308).
Butanoyl-CoA => Crotonoyl-CoA. Butanoyl-CoA + FAD <=> FADH2 + Crotonoyl-CoA (R01175, EC 1.3.8.1). Catalysed by butyryl-CoA dehydrogenase: ACADS (102355418).
Butanoic acid => Butanoyl-CoA. ATP + Butanoic acid + CoA <=> AMP + Diphosphate + Butanoyl-CoA (R01176, EC 6.2.1.2). Catalysed by medium-chain acyl-CoA synthetase: ACSM3 (102348417).
Crotonoyl-CoA <=> (S)-3-Hydroxybutanoyl-CoA. (S)-3-Hydroxybutanoyl-CoA <=> Crotonoyl-CoA + H2O (R03026, EC 4.2.1.17). Catalysed by enoyl-CoA hydratase: ECHS1 (102356614); enoyl-CoA hydratase / 3-hydroxyacyl-CoA dehydrogenase / 3,2-trans-enoyl-CoA isomerase: EHHADH (102356308); enoyl-CoA hydratase / long-chain 3-hydroxyacyl-CoA dehydrogenase: HADHA (102350823).
(S)-3-Hydroxybutanoyl-CoA <=> Acetoacetyl-CoA. (S)-3-Hydroxybutanoyl-CoA + NAD+ <=> Acetoacetyl-CoA + NADH + H+ (R01975, EC 1.1.1.35). Catalysed by 3-hydroxyacyl-CoA dehydrogenase: HADH (102353593); enoyl-CoA hydratase / 3-hydroxyacyl-CoA dehydrogenase / 3,2-trans-enoyl-CoA isomerase: EHHADH.
2-Oxoglutarate => 2-Hydroxyglutarate. 2-Hydroxyglutarate + FAD <=> 2-Oxoglutarate + FADH2 (R03534, EC 1.1.99.2). Catalysed by 2-hydroxyglutarate dehydrogenase: L2HGDH (102364974).

Modules complete in this genome:
GABA (gamma-Aminobutyrate) shunt (M00027)
